Glutathione biosynthesis in Candidatus Micropelagius thuwalensis

Class: Sulfur metabolism. Proteins placed by automatic annotation (unreviewed entries).

Sub-pathway: glutathione from L-cysteine and L-glutamate
Step 2 of 2: glutathione synthase (EC 6.3.2.3). Genes: gshB (RS24_01677, U2WAQ8)
  gamma-L-glutamyl-L-cysteine + glycine + ATP = glutathione + ADP + phosphate + H(+) [RHEA:13557]
